Pathway: Glycosylphosphatidylinositol (GPI)-anchor biosynthesis - Acipenser ruthenus (sterlet)
KEGG pathway arut00563
Organism: Acipenser ruthenus (sterlet) (Eukaryotes > Animals > Fishes > other Actinopterygii)
Projected from a reference pathway through KEGG orthologs, so not all of it need apply to this organism.
Class: Metabolism > Glycan biosynthesis and metabolism

[GPI-anchor remodeling (module M00983, complete in this genome)]
1) C22970 => C22971. C22970 + H2O <=> C22971 + Hexadecanoic acid (R13398, EC 3.-.-.-). Catalysed by GPI inositol-deacylase: pgap1 (117410085), 117427090.
2) C22971 => C22963. C22971 + H2O <=> C22963 + Ethanolamine phosphate (R13399, EC 3.1.-.-). Catalysed by ethanolamine phosphate phosphodiesterase: mppe1 (117435237).
3) C22963 => C22964. C22963 + H2O <=> C22964 + Unsaturated fatty acid (R13394, EC 3.1.1.-). Catalysed by post-GPI attachment to proteins factor 3: pgap3 (117435191).
4) C22964 => C22965. C22964 + Stearoyl-CoA <=> C22965 + CoA (R13396, EC 2.3.1.-). Catalysed by post-GPI attachment to proteins factor 2: 117406098, 117962628.

[GPI-anchor biosynthesis, core oligosaccharide (module M00065, partly present)]
1) 1-Phosphatidyl-D-myo-inositol => (GlcNAc)1 (Ino-P)1. UDP-N-acetyl-D-glucosamine + 1-Phosphatidyl-D-myo-inositol <=> UDP + G00143 (R05916, EC 2.4.1.198). Catalysed by phosphatidylinositol N-acetylglucosaminyltransferase subunit A: 117406946, 117973041; phosphatidylinositol N-acetylglucosaminyltransferase subunit H: 117421920; phosphatidylinositol N-acetylglucosaminyltransferase subunit C: pigc (117402203); phosphatidylinositol N-acetylglucosaminyltransferase subunit Q: 117431459; phosphatidylinositol N-acetylglucosaminyltransferase subunit P: 117405414; dolichol phosphate-mannose biosynthesis regulatory protein: 117973856.
2) (GlcNAc)1 (Ino-P)1 => (GlcN)1 (Ino-P)1. G00143 + H2O <=> G00144 + Acetate (R05917, EC 3.5.1.89). Catalysed by N-acetylglucosaminylphosphatidylinositol deacetylase: 117429019, 117430253, 117962585, 117963248.
3) (GlcN)1 (Ino-P)1 => (GlcN)1 (Ino(acyl)-P)1. Reaction R05918. No gene is listed for this step.
4) (GlcN)1 (Ino(acyl)-P)1 => (GlcN)1 (Ino(acyl)-P)1 (Man)1. Dolichyl phosphate D-mannose + G00145 <=> Dolichyl phosphate + G00146 (R05919, EC 2.4.1.-). Catalysed by GPI mannosyltransferase 1 subunit M: pigm (117400373); GPI mannosyltransferase 1 subunit X: pigx (117423142).
5) (GlcN)1 (Ino(acyl)-P)1 (Man)1 <=> (GlcN)1 (Ino(acyl)-P)1 (Man)2. G00146 + Dolichyl phosphate D-mannose <=> G13128 + Dolichyl phosphate (R12350, EC 2.4.1.-). Catalysed by GPI mannosyltransferase 2: 117413248, 117413991.
6) (GlcN)1 (Ino(acyl)-P)1 (Man)2 <=> (GlcN)1 (Ino(acyl)-P)1 (Man)2 (EtN)1 (P)1. G13128 + Phosphatidylethanolamine <=> G00148 + 1,2-Diacyl-sn-glycerol (R12351, EC 2.7.-.-). Catalysed by GPI ethanolamine phosphate transferase 1: pign (117394775).
7) (GlcN)1 (Ino(acyl)-P)1 (Man)2 (EtN)1 (P)1 => (GlcN)1 (Ino(acyl)-P)1 (Man)3 (EtN)1 (P)1. Dolichyl phosphate D-mannose + G00148 <=> Dolichyl phosphate + G00149 (R05922, EC 2.4.1.-). Catalysed by GPI mannosyltransferase 3: pigb (117428146), pigb (117429461).
8) (GlcN)1 (Ino(acyl)-P)1 (Man)3 (EtN)1 (P)1 => (GlcN)1 (Ino(acyl)-P)1 (Man)3 (EtN)2 (P)2. Phosphatidylethanolamine + G00149 <=> 1,2-Diacyl-sn-glycerol + G13044 (R08107, EC 2.7.-.-). Catalysed by GPI ethanolamine phosphate transferase 2/3 subunit F: pigf (117402911), 117411054.
9) (GlcN)1 (Ino(acyl)-P)1 (Man)3 (EtN)2 (P)2 => (GlcN)1 (Ino(acyl)-P)1 (Man)3 (EtN)3 (P)3. Phosphatidylethanolamine + G13044 <=> 1,2-Diacyl-sn-glycerol + G13152 (R12702, EC 2.7.-.-). Catalysed by GPI ethanolamine phosphate transferase 2/3 subunit F: pigf, 117411054; ethanolamine phosphate transferase 2 subunit G: pigg (117420606).

[Further reactions]
* (GlcN)1 (Ino(acyl)-P)1 (Man)4 (EtN)1 (P)1 + Phosphatidylethanolamine => (GlcN)1 (Ino(acyl)-P)1 (Man)4 (EtN)2 (P)2. Phosphatidylethanolamine + G00140 <=> 1,2-Diacyl-sn-glycerol + G00141 (R05923, EC 2.7.-.-). Catalysed by GPI ethanolamine phosphate transferase 2/3 subunit F: pigf, 117411054.
* (GlcN)1 (Ino(acyl)-P)1 (Man)4 (EtN)2 (P)2 + Phosphatidylethanolamine => (GlcN)1 (Ino(acyl)-P)1 (Man)4 (EtN)3 (P)3. Phosphatidylethanolamine + G00141 <=> 1,2-Diacyl-sn-glycerol + G00151 (R05924, EC 2.7.-.-). Catalysed by GPI ethanolamine phosphate transferase 2/3 subunit F: pigf, 117411054; ethanolamine phosphate transferase 2 subunit G: pigg.
* C22972 => Hexadecanoic acid + C22966. C22972 + H2O <=> C22966 + Hexadecanoic acid (R12687, EC 3.-.-.-). Catalysed by GPI inositol-deacylase: pgap1, 117427090.
* C22966 => C22967. C22966 + H2O <=> C22967 + Unsaturated fatty acid (R13395, EC 3.1.1.-). Catalysed by post-GPI attachment to proteins factor 3: pgap3.
* (GalNAc)1 (GlcN)1 (Man)3 (EtN)2 (P)2 (protein)1 (Ino-P)1 => (Gal)1 (GalNAc)1 (GlcN)1 (Man)3 (EtN)2 (P)2 (protein)1 (Ino-P)1. UDP-D-galactose + G13350 <=> UDP + G13351 (R13391, EC 2.4.1.62). Catalysed by ganglioside galactosyltransferase: 117434196.

[Other genes on the map]
* 117435621: glycosylphosphatidylinositol anchor attachment 1 protein-like [K05289]
* 117417407: GPI-anchor transamidase-like [K05290]
* 117429259: GPI transamidase component PIG-S-like [K05291]

[Modules complete in this genome]
* GPI-anchor remodeling (M00983)
